TRNA-queuosine biosynthesis in Qipengyuania atrilutea

Class: tRNA modification. Proteins placed by automatic annotation (unreviewed entries).

Member: preQ1 synthase (EC 1.7.1.13). Genes: queF (HUV48_12685, A0A850H7T7)
  7-aminomethyl-7-carbaguanine + 2 NADP(+) = 7-cyano-7-carbaguanine + 2 NADPH + 3 H(+) [RHEA:13409]
Member: tRNA-guanosine(34) preQ1 transglycosylase (EC 2.4.2.29). Genes: tgt (HUV48_01680, A0A850GZ16)
  7-aminomethyl-7-carbaguanine + guanosine(34) in tRNA = 7-aminomethyl-7-carbaguanosine(34) in tRNA + guanine [RHEA:24104]
Member: S-adenosylmethionine:tRNA ribosyltransferase-isomerase (EC 2.4.99.17). Genes: queA (HUV48_01675, A0A850H3R7)
  7-aminomethyl-7-carbaguanosine(34) in tRNA + S-adenosyl-L-methionine = epoxyqueuosine(34) in tRNA + adenine + L-methionine + 2 H(+) [RHEA:32155]
Member: epoxyqueuosine reductase (EC 1.17.99.6). Genes: queG (HUV48_06050, A0A850HBW4)
  epoxyqueuosine(34) in tRNA + AH2 = queuosine(34) in tRNA + A + H2O [RHEA:32159]
